L-leucine biosynthesis in Bizionia argentinensis JUB59

Class: Amino-acid biosynthesis. Proteins placed by automatic annotation (unreviewed entries).

Sub-pathway: L-leucine from 3-methyl-2-oxobutanoate
Step 4 of 4: branched-chain-amino-acid transaminase (EC 2.6.1.42). Genes: BZARG_2394 (G2EF21)
  L-leucine + 2-oxoglutarate = 4-methyl-2-oxopentanoate + L-glutamate [RHEA:18321]
  L-valine + 2-oxoglutarate = 3-methyl-2-oxobutanoate + L-glutamate [RHEA:24813]
  L-isoleucine + 2-oxoglutarate = (S)-3-methyl-2-oxopentanoate + L-glutamate [RHEA:24801]
